Aldosterone-regulated sodium reabsorption - Dasypus novemcinctus (nine-banded armadillo)
KEGG pathway dnm04960
Organism: Dasypus novemcinctus (nine-banded armadillo) (Eukaryotes > Animals > Mammals > other Eutheria)
Genes are placed on KEGG's reference pathway by orthology. The organism may not use every step.
Class: Organismal Systems > Excretory system

## Interactions and regulation (reference wiring, genes placed by orthology)
- Cortisol activates NR3C2.
- NR3C2 induces expression of SCNN1A/SCNN1B/SCNN1G, SGK1, KRAS, FXYD4 and ATP1A3 group (ATP1A3, ATP1A1, ATP1A4, ATP1A2, ATP1B4, ATP1B1, ATP1B2, ATP1B3).
- SGK1 activates KCNJ1.
- SGK1 inhibits NEDD4L by phosphorylation.
- NEDD4L ubiquitinates SCNN1A/SCNN1B/SCNN1G.
- KRAS indirectly activates PIK3R3 group (PIK3R3, PIK3R2, PIK3R1, PIK3CB, PIK3CD, PIK3CA).
- PIK3R3 group activates Phosphatidylinositol-3,4,5-trisphosphate.
- Phosphatidylinositol-3,4,5-trisphosphate activates PDPK1.
- PDPK1 activates SGK1 by phosphorylation.
- Aldosterone activates NR3C2.
- SFN binds NEDD4L.
- IGF1 activates INSR.
- INSR activates IRS1.
- IRS1 activates PIK3R3 group.

## Genes
- HSD11B2 (101417292): corticosteroid 11-beta-dehydrogenase isozyme 2 [K00071; EC 1.1.1.-]
- PIK3CB (101426945): phosphatidylinositol 4,5-bisphosphate 3-kinase catalytic subunit beta isoform [K00922; EC 2.7.1.153]
- PIK3CD (101443761): phosphatidylinositol 4,5-bisphosphate 3-kinase catalytic subunit delta isoform isoform X1 [K00922; EC 2.7.1.153]
- PIK3CA (101444276): phosphatidylinositol 4,5-bisphosphate 3-kinase catalytic subunit alpha isoform [K00922; EC 2.7.1.153]
- ATP1A3 (101413464): sodium/potassium-transporting ATPase subunit alpha [K01539; EC 7.2.2.13]
- ATP1A1 (101416281): LOW QUALITY PROTEIN: sodium/potassium-transporting ATPase subunit alpha-1 [K01539; EC 7.2.2.13]
- ATP1A4 (101444307): sodium/potassium-transporting ATPase subunit alpha-4 [K01539; EC 7.2.2.13]
- ATP1A2 (101445509): sodium/potassium-transporting ATPase subunit alpha [K01539; EC 7.2.2.13]
- ATP1B4 (101412342): protein ATP1B4 isoform X1 [K01540]
- ATP1B1 (101412798): sodium/potassium-transporting ATPase subunit beta-1 [K01540]
- ATP1B2 (101415633): sodium/potassium-transporting ATPase subunit beta-2 [K01540]
- ATP1B3 (101438577): sodium/potassium-transporting ATPase subunit beta-3 isoform X1 [K01540]
- PIK3R3 (101423744): phosphatidylinositol 3-kinase regulatory subunit gamma [K02649]
- PIK3R2 (101433347): phosphatidylinositol 3-kinase regulatory subunit beta [K02649]
- PIK3R1 (101435351): phosphatidylinositol 3-kinase regulatory subunit alpha isoform X1 [K02649]
- PRKCA (101447838): protein kinase C alpha type isoform X1 [K02677; EC 2.7.11.13]
- MAPK1 (101430570): mitogen-activated protein kinase 1 [K04371; EC 2.7.11.24]
- MAPK3 (101435742): mitogen-activated protein kinase 3 [K04371; EC 2.7.11.24]
- INSR (101431970): insulin receptor isoform X1 [K04527; EC 2.7.10.1]
- SCNN1A (101437893): amiloride-sensitive sodium channel subunit alpha [K04824]
- SCNN1B (101422666): LOW QUALITY PROTEIN: amiloride-sensitive sodium channel subunit beta [K04825]
- SCNN1G (101421778): LOW QUALITY PROTEIN: amiloride-sensitive sodium channel subunit gamma [K04827]
- KCNJ1 (101427683): ATP-sensitive inward rectifier potassium channel 1 [K04995]
- IGF1 (101440893): insulin-like growth factor I isoform X1 [K05459]
- PDPK1 (101432391): 3-phosphoinositide-dependent protein kinase 1 isoform X1 [K06276; EC 2.7.11.1]
- SFN (101435754): 14-3-3 protein sigma [K06644]
- KRAS (101412233): GTPase KRas isoform X4 [K07827]
- NR3C2 (101411727): mineralocorticoid receptor isoform X1 [K08555]
- SGK1 (101434507): serum/glucocorticoid-regulated kinase 1 [K13302; EC 2.7.11.1]
- NEDD4L (101411641): E3 ubiquitin-protein ligase NEDD4-like isoform X2 [K13305; EC 2.3.2.26]
- NHERF2 (101415050): sodium/hydrogen exchange regulatory cofactor NHE-RF2 [K13358]
- FXYD4 (101414907): FXYD domain containing ion transport regulator 4 [K13359]
- IRS1 (101437367): insulin receptor substrate 1 [K16172]
- PRKCB (101421680): protein kinase C beta type isoform X1 [K19662; EC 2.7.11.13]
- PRKCG (101447351): protein kinase C gamma type isoform X1 [K19663; EC 2.7.11.13]
